Terpenoid backbone biosynthesis in Prevotella timonensis (metagenomic species pangenome msp_0739c)
Subsystem of Gut microbiome atlas model msp_0739c, a genome-scale metabolic model of Prevotella timonensis (metagenomic species pangenome msp_0739c). It holds 16 reactions.
The model file names no subsystems; reactions are grouped by the subsystem or pathway that their identifiers have in BiGG, VMH, KEGG or MetaCyc, so a group may be only a fragment of its pathway.

1. (R)-Mevalonate:NAD+ oxidoreductase (CoA-acetylating), EC 1.1.1.88
   2 NAD + CoA + Mevalonic acid ⇌ 2 NADH + 2 H+ + HMG-CoA  (cytosol)

2. ATP:(R)-5-phosphomevalonate phosphotransferase, EC 2.7.4.2
   ATP + 5-phosphomevalonate ⇌ ADP + 5-diphosphomevalonate  (cytosol)

3. ATP:(R)-5-diphosphomevalonate carboxy-lyase (dehydrating), EC 4.1.1.33
   ATP + 5-diphosphomevalonate → ADP + Phosphate + CO2 + Isopentenyldiphosphate  (cytosol)

4. Isopentenyl-diphosphate delta3-delta2-isomerase, EC 5.3.3.2
   Isopentenyldiphosphate ⇌ DMAPP  (cytosol)

5. Dimethylallyl-diphosphate:isopentenyl-diphosphate, EC 2.5.1.1, 2.5.1.10, 2.5.1.29
   Isopentenyldiphosphate + DMAPP → PPi + Geranyldiphosphate  (cytosol)

6. Geranyl-diphosphate:isopentenyl-diphosphate geranyltrans-transferase, EC 2.5.1.1, 2.5.1.10, 2.5.1.29
   Isopentenyldiphosphate + Geranyldiphosphate → PPi + Farnesyldiphosphate  (cytosol)

7. trans,trans-Farnesyl-diphosphate:isopentenyl-diphosphate, EC 2.5.1.29
   Isopentenyldiphosphate + Farnesyldiphosphate → PPi + Geranylgeranyl diphosphate  (cytosol)

8. Hexaprenyl-pyrophosphate-synthase, EC 2.5.1.83
   3 Isopentenyldiphosphate + Farnesyldiphosphate → 3 PPi + all-trans-Hexaprenyl diphosphate  (cytosol)

9. di-trans,poly-cis-Decaprenyl-diphosphate:isopentenyl-diphosphate, EC 2.5.1.31
   7 Isopentenyldiphosphate + trans,trans,cis-Geranylgeranyl diphosphate → 7 PPi + Bactoprenyl diphosphate  (cytosol)

10. CTP: 2-C-Methyl-D-erythritol 4-phosphate cytidylyltransferase, EC 2.7.7.60
   CTP + 2-C-methyl-D-erythritol4-phosphate ⇌ PPi + 4--cytidine5-diphospho-2-C-methyl-D-erythritol  (cytosol)

11. ATP: 4-(Cytidine 5'-diphospho)-2-C-methyl-D-erythritol, EC 2.7.1.148
   ATP + 4--cytidine5-diphospho-2-C-methyl-D-erythritol ⇌ ADP + 2-phospho-4--cytidine5-diphospho-2-C-methyl-D-erythritol  (cytosol)

12. 2-Phospho-4-(cytidine 5'-diphospho)-2-C-methyl-D-erythritol, EC 4.6.1.12
   CMP + 2-C-methyl-D-erythritol2-4-cyclodiphosphate → 2-phospho-4--cytidine5-diphospho-2-C-methyl-D-erythritol  (cytosol)

13. 1-Deoxy-D-xylulose-5-phosphate isomeroreductase, EC 1.1.1.267
   NADP + 2-C-methyl-D-erythritol4-phosphate ⇌ NADPH + H+ + 1-deoxy-D-xylulose5-phosphate  (cytosol)

14. (E)-4-hydroxy-3-methylbut-2-en-1-yl-diphosphate:oxidized ferredoxinoxidoreductase (hydrating), EC 1.17.7.1
   2-C-methyl-D-erythritol2-4-cyclodiphosphate + 2 Reducedferredoxin ⇌ H2O + 1-Hydroxy-2-methyl-2-butenyl 4-diphosphate + 2 Oxidizedferredoxin  (cytosol)

15. isopentenyl-diphosphate:NAD(P)+ oxidoreductase, EC 1.17.1.2
   NADPH + H+ + 1-Hydroxy-2-methyl-2-butenyl 4-diphosphate → H2O + NADP + Isopentenyldiphosphate  (cytosol)

16. 1-hydroxy-2-methyl-2-(E)-butenyl 4-diphosphate reductase (dmpp), EC 1.17.1.2
   NADH + H+ + 1-Hydroxy-2-methyl-2-butenyl 4-diphosphate → H2O + NAD + DMAPP  (cytosol)